A KEGG organism pathway
Organism: Cycloclasticus zancles (Prokaryotes > Bacteria > other Gammaproteobacteria > Cycloclasticus)
Derived from the reference map by orthology, which does not show that the pathway is active here.

Reactions
Succinate + Quinone => Fumarate + Hydroquinone. Quinone + Succinate <=> Hydroquinone + Fumarate (R02164, EC 1.3.5.1). Catalysed by succinate dehydrogenase flavoprotein subunit: sdhA (CYCME_1535); succinate dehydrogenase iron-sulfur subunit: sdhB (CYCME_1534); succinate dehydrogenase cytochrome b subunit: CYCME_1537; succinate dehydrogenase membrane anchor subunit: CYCME_1536.

Other genes on the map
petA (CYCME_0829): Ubiquinol-cytochrome c reductase iron-sulfur subunit [K00411; EC 7.1.1.8]
CYCME_0830: Ubiquinol-cytochrome c reductase, cytochrome B subunit [K00412]
CYCME_0831: Ubiquinol-cytochrome c reductase, cytochrome C1 subunit [K00413]
CYCME_0641: Cytochrome oxidase assembly factor [K02257; EC 2.5.1.141]
coxC (CYCME_0636): Cytochrome c oxidase subunit III [K02276; EC 7.1.1.9]
coxA (CYCME_0635): Cytochrome c oxidase subunit I [K02274; EC 7.1.1.9]
coxB (CYCME_0634): Cytochrome c oxidase subunit II [K02275; EC 7.1.1.9]
CYCME_0640: Cytochrome oxidase assembly factor [K02259; EC 1.17.99.9]
CYCME_1841: Cytochrome c oxidase cbb3-type subunit I [K00404; EC 7.1.1.9]
CYCME_1842: Cytochrome c oxidase cbb3-type subunit II [K00405]
CYCME_1843: hypothetical protein [K00407]
CYCME_1844: Cytochrome c oxidase transmembrane protein [K00406]
CYCME_2297: Cytochrome bd-type quinol oxidase, subunit I [K00425; EC 7.1.1.7]
CYCME_2296: Cytochrome bd-type quinol oxidase, subunit II [K00426; EC 7.1.1.7]
atpA (CYCME_2524): F-type H+-transporting ATPase subunit alpha [K02111; EC 7.1.2.2, 7.2.2.1]
atpD (CYCME_2522): F-type H+-transporting ATPase subunit beta [K02112; EC 7.1.2.2, 7.2.2.1]
CYCME_2523: F-type H+-transporting ATPase subunit gamma [K02115]
CYCME_2525: F-type H+-transporting ATPase subunit delta [K02113]
CYCME_2521: F-type H+-transporting ATPase subunit epsilon [K02114]
CYCME_2528: F0F1 ATP synthase subunit A [K02108]
CYCME_2526: F0F1 ATP synthase subunit B [K02109]
CYCME_2527: F0F1 ATP synthase subunit C [K02110]
CYCME_0566: Inorganic pyrophosphatase [K01507; EC 3.6.1.1]
ppk (CYCME_0858): Polyphosphate kinase [K00937; EC 2.7.4.1]

This pathway is Oxidative phosphorylation - Cycloclasticus zancles.
KEGG pathway cza00190
Class: Metabolism > Energy metabolism

Modules complete in this genome
Cytochrome c oxidase, cbb3-type (M00156)
Succinate dehydrogenase, prokaryotes (M00149)
Cytochrome bc1 complex respiratory unit (M00151)
Cytochrome c oxidase, prokaryotes (M00155)
F-type ATPase, prokaryotes and chloroplasts (M00157)
